One subsystem of Path2Models BMID000000141588, a genome-scale metabolic model of Meyerozyma guilliermondii (strain ATCC 6260 / CBS 566 / DSM 6381 / JCM 1539 / NBRC 10279 / NRRL Y-324): 16 reactions and 14 genes.
The model assigns no subsystems; reactions are grouped by the KEGG pathway of their KEGG reaction, so a group may be only a fragment of its pathway. Arrows are two-way because the pipeline did not curate directions.

1. succinyl-CoA:glycine C-succinyltransferase (decarboxylating), EC 2.3.1.37
   H(+) + glycine + succinyl-CoA(5-) <-> CoA + CO(2) + 5-aminolevulinate  (intracellular)
   Genes: HEM1 [PGUG_00819]
   KEGG R00830

2. 5-aminolevulinate hydro-lyase (adding 5-aminolevulinate and cyclizing; porphobilinogen-forming), EC 4.2.1.24
   H(+) + 2 H2O + porphobilinogen(1-) <-> 2 5-aminolevulinate  (intracellular)
   Genes: HEM2 [PGUG_05030]
   KEGG R00036

3. Coproporphyrinogen:oxygen oxidoreductase(decarboxylating), EC 1.3.3.3
   2 H(+) + dioxygen + coproporphyrinogen III(4-) <-> 2 CO(2) + 2 H2O + protoporphyrinogen(2-)  (intracellular)
   Genes: HEM13 [PGUG_04204]
   KEGG R03220

4. Uroporphyrinogen-III carboxy-lyase, EC 4.1.1.37
   4 H(+) + uroporphyrinogen III(8-) <-> 4 CO(2) + coproporphyrinogen III(4-)  (intracellular)
   Genes: PGUG_01390
   KEGG R03197

5. Uroporphyrinogen I carboxy-lyase, EC 4.1.1.37
   4 H(+) + uroporphyrinogen I <-> 4 CO(2) + coproporphyrinogen I  (intracellular)
   Genes: PGUG_01390
   KEGG R04972

6. coproporphyrinogen-III:S-adenosyl-L-methionine oxidoreductase(decarboxylating), EC 1.3.99.22
   2 CO(2) + 2 5'-deoxyadenosine + protoporphyrinogen(2-) + 2 L-methionine zwitterion <-> 2 S-adenosyl-L-methionine + coproporphyrinogen III(4-)  (intracellular)
   Genes: HEM13 [PGUG_04204]
   KEGG R06895

7. S-adenosyl-L-methionine:uroporphyrin-III C-methyltransferase, EC 2.1.1.107
   H(+) + 2 S-adenosyl-L-homocysteine + dihydrosirohydrochlorin <-> 2 S-adenosyl-L-methionine + uroporphyrinogen III(8-)  (intracellular)
   Genes: MET1 [PGUG_05535]
   KEGG R03194

8. Hydroxymethylbilane hydro-lyase(cyclizing), EC 4.2.1.75
   H2O + uroporphyrinogen III(8-) <-> preuroporphyrinogen(8-)  (intracellular)
   Genes: HEM4 [PGUG_05560]
   KEGG R03165

9. porphobilinogen:(4-[2-carboxyethyl]-3-[carboxymethyl]pyrrol-2-yl)methyltransferase (hydrolysing), EC 2.5.1.61, 4.2.1.24, 4.3.1.8
   H2O + 4 porphobilinogen(1-) <-> 4 NH4(+) + preuroporphyrinogen(8-)  (intracellular)
   Genes: HEM3 [PGUG_01497]
   KEGG R00084

10. protoporphyrinogen-IX:oxygen oxidoreductase, EC 1.3.3.4
   3 hydrogen peroxide + Protoporphyrin <-> protoporphyrinogen(2-) + 3 dioxygen  (intracellular)
   Genes: HEM14 [PGUG_01710]
   KEGG R03222

11. protoporphyrinogen IX:menaquinone oxidoreductase, EC 1.3.5.3
   Protoporphyrin + 3 Menaquinol <-> protoporphyrinogen(2-) + 3 Menaquinone  (intracellular)
   Genes: HEM14 [PGUG_01710]
   KEGG R09489

12. Cytochrome c apocytochrome-c-lyase, EC 4.4.1.17
   holocytochrome c <-> heme b + Apocytochrome c  (intracellular)
   Genes: CYC3 [PGUG_03373]
   KEGG R02480

13. protoheme IX farnesyltransferase, EC 2.5.1.-
   H2O + heme b + Farnesyl diphosphate <-> diphosphate(3-) + ferroheme o  (intracellular)
   Genes: PGUG_02600
   KEGG R07411

14. R07412
   ferroheme o <-> heme a  (intracellular)
   Genes: COX15 [PGUG_03805]
   KEGG R07412

15. L-glutamate:tRNA(Glu) ligase (AMP-forming), EC 6.1.1.17, 6.1.1.24
   ATP + L-glutamate + tRNA(Glu) <-> diphosphate(3-) + AMP + L-glutamyl-tRNA(Glu)  (intracellular)
   Genes: GUS1 [PGUG_00414] or PGUG_01899
   KEGG R05578

16. protoheme ferro-lyase (protoporphyrin-forming), EC 4.99.1.1
   2 H(+) + heme b <-> Fe(2+) + Protoporphyrin  (intracellular)
   Genes: HEM15 [PGUG_00428]
   KEGG R00310

Genes: HEM1, HEM13, CYC3, PGUG_02600, HEM15, HEM14, PGUG_01390, HEM4, MET1, HEM3, HEM2, GUS1, PGUG_01899, COX15

Subsystem: Porphyrin and chlorophyll metabolism